Gluconeogenesis in Azoarcus olearius

Class: Carbohydrate biosynthesis. Proteins placed by automatic annotation (unreviewed entries).

Member: phosphoenolpyruvate carboxykinase (GTP) (EC 4.1.1.32). Genes: pckG (azo0820, A1K3N2)
  oxaloacetate + GTP = phosphoenolpyruvate + GDP + CO2 [RHEA:10388]
Member: pyruvate, water dikinase (EC 2.7.9.2). Genes: ppsA1 (azo2167, A1K7H9)
  pyruvate + ATP + H2O = phosphoenolpyruvate + AMP + phosphate + 2 H(+) [RHEA:11364]
Member: glucose-6-phosphate isomerase (EC 5.3.1.9). Genes: pgi (azo1519, A1K5N1)
  alpha-D-glucose 6-phosphate = beta-D-fructose 6-phosphate [RHEA:11816]
